S-adenosyl-L-methionine biosynthesis in Thermostaphylospora chromogena

Class: Amino-acid biosynthesis. Proteins placed by automatic annotation (unreviewed entries).

Sub-pathway: S-adenosyl-L-methionine from L-methionine
Step 1 of 1: methionine adenosyltransferase (EC 2.5.1.6). Genes: metK (SAMN04489764_3451, A0A1H1G963)
  L-methionine + ATP + H2O = S-adenosyl-L-methionine + phosphate + diphosphate [RHEA:21080]
